A KEGG organism pathway
Organism: Limosilactobacillus portuensis (Prokaryotes > Bacteria > Bacilli > Limosilactobacillus)
The steps and any description are KEGG's general ones. This genome's genes are matched to them by orthology.

Reactions
- D-Glucose 1-phosphate => UDP-glucose. UTP + D-Glucose 1-phosphate <=> Diphosphate + UDP-glucose (R00289, EC 2.7.7.9). Catalysed by UTP--glucose-1-phosphate uridylyltransferase: galU (PRK60_07070).
- D-Glucose 1-phosphate <=> D-Glucose 6-phosphate (R08639, EC 5.4.2.2). Catalysed by phosphoglucomutase: PRK60_07055.
- D-Glucose => D-Glucose 6-phosphate. ATP + D-Glucose <=> ADP + D-Glucose 6-phosphate (R00299, EC 2.7.1.2). Catalysed by glucokinase: PRK60_03320.
- beta-D-Glucose 1-phosphate <=> D-Glucose 6-phosphate (R11310, EC 5.4.2.6). Catalysed by beta-phosphoglucomutase: pgmB (PRK60_09475).
- D-Glucose 6-phosphate <=> D-Fructose 6-phosphate (R00771, EC 5.3.1.9). Catalysed by glucose-6-phosphate isomerase: PRK60_06845, PRK60_08460.
- Cellobiose => 6-Phospho-beta-D-glucosyl-(1,4)-D-glucose. Protein N(pi)-phospho-L-histidine + Cellobiose <=> Protein histidine + 6-Phospho-beta-D-glucosyl-(1,4)-D-glucose (R11172, EC 2.7.1.205). Catalysed by cellobiose PTS system EIIC component: PRK60_04425, PRK60_08185.
- Maltose => D-Glucose + beta-D-Glucose 1-phosphate. Maltose + Orthophosphate <=> D-Glucose + beta-D-Glucose 1-phosphate (R01555, EC 2.4.1.8). Catalysed by maltose phosphorylase: PRK60_09470.
- D-Fructose => D-Fructose 6-phosphate. ATP + D-Fructose <=> ADP + D-Fructose 6-phosphate (R00760, EC 2.7.1.4). Catalysed by fructokinase: PRK60_08455.
- Sucrose <=> D-Fructose + D-Glucose 1-phosphate. Sucrose + Orthophosphate <=> D-Fructose + D-Glucose 1-phosphate (R00803, EC 2.4.1.7). Catalysed by sucrose phosphorylase: gtfA (PRK60_01085).

Compounds on the reference map, across all species
UDP-glucose; D-Glucose; D-Fructose 6-phosphate; Sucrose; D-Glucose 6-phosphate; D-Fructose; D-Glucose 1-phosphate; Cellobiose; Maltose; Isomaltose; Starch; Dextran; GDP-glucose; ADP-glucose; CDP-glucose; beta-D-Glucose 1-phosphate; alpha,alpha'-Trehalose 6-phosphate; Amylose; Dextrin; Cellulose; beta-D-Glucoside; 1,3-beta-D-Glucan; Cyclomaltodextrin; alpha,alpha-Trehalose; alpha-D-Glucose 1,6-bisphosphate; Levanbiose; Cellodextrin; Maltodextrin; Sucrose 6'-phosphate; Maltose 6'-phosphate; (2,1-beta-D-Fructosyl)n; 6-Phospho-beta-D-glucosyl-(1,4)-D-glucose; 3-Ketosucrose; Levan; 1-alpha-D-[(1->4)-alpha-D-Glucosyl](n-1)-alpha-D-glucopyranoside; Sucrose 6-phosphate; alpha-Maltose 1-phosphate

The pathway described above: Starch and sucrose metabolism - Limosilactobacillus portuensis
KEGG pathway lpor00500
Class: Metabolism > Carbohydrate metabolism

Related pathways
- Glycolysis / Gluconeogenesis; Mycolic acid biosynthesis; Amino sugar and nucleotide sugar metabolism
